# Ppp1cb
Organism: Mus musculus (translated from human by orthology)
Modification: dephosphorylation
Protein name: Serine/threonine-protein phosphatase PP1-beta catalytic subunit

Substrates and sites (the sources may list a subunit or partner of the modifying enzyme):
- Ahcyl1: Ser68 [SIGNOR; PMID 17635105]
- Akt1: Thr450 [SIGNOR; PMID 20186153]; Ser473 [DEPOD, SIGNOR; PMID 14633703]
- Axin1: Ser75 [SIGNOR; PMID 17318175]; Ser77 [SIGNOR; PMID 17318175]; Ser217 [SIGNOR; PMID 17318175]; Ser468 [SIGNOR; PMID 17318175]
- Casp2: Ser164 [SIGNOR; PMID 19531356]
- Gad1: Thr92 [DEPOD; PMID 15147202]
- H2ax: Ser140 [DEPOD; PMID 12926989]
- Nf2: Ser518 [SIGNOR; PMID 18071304]
- Nos3: Thr494 [SIGNOR; PMID 19036824]
- Prkcd: Thr509 [DEPOD; PMID 11959144]; Ser645 [DEPOD; PMID 11959144]
- Ptpn7: Ser44 [DEPOD; PMID 14613483]
- Stk3: Thr180 [DEPOD; PMID 21199877]
- Stk4: Thr183 [DEPOD; PMID 21199877]
- Tp53: Ser37 [DEPOD, SIGNOR; PMID 15178317, 16501611]